NAD(+) biosynthesis in Strigamia maritima

Class: Cofactor biosynthesis. Proteins placed by automatic annotation (unreviewed entries).

Sub-pathway: nicotinate D-ribonucleotide from nicotinate
Step 1 of 1: nicotinate phosphoribosyltransferase (EC 6.3.4.21). Genes: SMAR009351 (T1J6S6)
  5-phospho-alpha-D-ribose 1-diphosphate + nicotinate + ATP + H2O = nicotinate beta-D-ribonucleotide + ADP + phosphate + diphosphate [RHEA:36163]

Sub-pathway: quinolinate from L-kynurenine
Step 2 of 3: kynureninase (EC 3.7.1.3). Genes: SMAR010625 (T1JA67)
  L-kynurenine + H2O = anthranilate + L-alanine + H(+) [RHEA:16813]
  3-hydroxy-L-kynurenine + H2O = 3-hydroxyanthranilate + L-alanine + H(+) [RHEA:25143]
Step 3 of 3: 3-hydroxyanthranilate 3,4-dioxygenase (EC 1.13.11.6). Genes: SMAR009064 (T1J601)
  3-hydroxyanthranilate + O2 = (2Z,4Z)-2-amino-3-carboxymuconate 6-semialdehyde [RHEA:17953]

Sub-pathway: nicotinate D-ribonucleotide from quinolinate
Step 1 of 1: nicotinate-nucleotide diphosphorylase (carboxylating) (EC 2.4.2.19). Genes: SMAR008833 (T1J5D4)
  nicotinate beta-D-ribonucleotide + CO2 + diphosphate = quinolinate + 5-phospho-alpha-D-ribose 1-diphosphate + 2 H(+) [RHEA:12733]

Sub-pathway: deamido-NAD(+) from nicotinate D-ribonucleotide
Step 1 of 1: nicotinate-nucleotide adenylyltransferase (EC 2.7.7.18); nicotinamide-nucleotide adenylyltransferase (EC 2.7.7.1). Genes: SMAR000750 (T1IIP7)
  nicotinate beta-D-ribonucleotide + ATP + H(+) = deamido-NAD(+) + diphosphate [RHEA:22860]
  beta-nicotinamide D-ribonucleotide + ATP + H(+) = diphosphate + NAD(+) [RHEA:21360]

Sub-pathway: NAD(+) from deamido-NAD(+) (L-Gln route)
Step 1 of 1: NAD(+) synthase (glutamine-hydrolyzing) (EC 6.3.5.1). Genes: SMAR015482 (T1JNQ3)
  deamido-NAD(+) + L-glutamine + ATP + H2O = L-glutamate + AMP + diphosphate + NAD(+) + H(+) [RHEA:24384]
